# Protein biosynthesis > translation initiation > eIF2A-eIF5B initiator tRNA carrier complex

Organism: Anthoceros agrestis
Source: MapMan bin assignment (PLAZA 5.0)

Protein biosynthesis > translation initiation > eIF2A-eIF5B initiator tRNA carrier complex > component eIF2A (1):
AagrBONN_evm.TU.Sc2ySwM_228.1363

Protein biosynthesis > translation initiation > eIF2A-eIF5B initiator tRNA carrier complex > Met-tRNA positioning component eIF5B (1):
- AagrBONN_evm.TU.Sc2ySwM_228.5643

Identifier: 17.4.3
Parent bin: Protein biosynthesis > translation initiation
Child terms with annotated genes: Protein biosynthesis > translation initiation > eIF2A-eIF5B initiator tRNA carrier complex > component eIF2A (1); Protein biosynthesis > translation initiation > eIF2A-eIF5B initiator tRNA carrier complex > Met-tRNA positioning component eIF5B (1)
